A KEGG organism pathway
Organism: Brevibacillus ruminantium (Prokaryotes > Bacteria > Bacilli > Brevibacillus)
Projected from a reference pathway through KEGG orthologs, so not all of it need apply to this organism.

Reaction sequence 1:
1. D-Fructose 6-phosphate => D-Glucosamine 6-phosphate. L-Glutamine + D-Fructose 6-phosphate <=> L-Glutamate + D-Glucosamine 6-phosphate (R00768, EC 2.6.1.16). Catalysed by glutamine---fructose-6-phosphate transaminase (isomerizing): glmS (NDK47_01830).
2. D-Glucosamine 6-phosphate <=> alpha-D-Glucosamine 1-phosphate. alpha-D-Glucosamine 1-phosphate <=> D-Glucosamine 6-phosphate (R02060, EC 5.4.2.10). Catalysed by phosphoglucosamine mutase: glmM (NDK47_01825).
3. alpha-D-Glucosamine 1-phosphate => N-Acetyl-alpha-D-glucosamine 1-phosphate. Acetyl-CoA + alpha-D-Glucosamine 1-phosphate <=> CoA + N-Acetyl-alpha-D-glucosamine 1-phosphate (R05332, EC 2.3.1.157). Catalysed by bifunctional UDP-N-acetylglucosamine pyrophosphorylase / glucosamine-1-phosphate N-acetyltransferase: glmU (NDK47_00665).
4. N-Acetyl-alpha-D-glucosamine 1-phosphate => UDP-N-acetyl-alpha-D-glucosamine. UTP + N-Acetyl-alpha-D-glucosamine 1-phosphate <=> Diphosphate + UDP-N-acetyl-alpha-D-glucosamine (R00416, EC 2.7.7.23). Catalysed by bifunctional UDP-N-acetylglucosamine pyrophosphorylase / glucosamine-1-phosphate N-acetyltransferase: glmU.
5. UDP-N-acetyl-alpha-D-glucosamine => UDP-N-acetyl-3-(1-carboxyvinyl)-D-glucosamine. Phosphoenolpyruvate + UDP-N-acetyl-alpha-D-glucosamine <=> UDP-N-acetyl-3-(1-carboxyvinyl)-D-glucosamine + Orthophosphate (R00660, EC 2.5.1.7). Catalysed by UDP-N-acetylglucosamine 1-carboxyvinyltransferase: murA (NDK47_09915), murA (NDK47_25340), NDK47_25600.
6. UDP-N-acetyl-3-(1-carboxyvinyl)-D-glucosamine => UDP-N-acetylmuramate. UDP-N-acetylmuramate + NAD+ <=> UDP-N-acetyl-3-(1-carboxyvinyl)-D-glucosamine + NADH + H+ (R03191, EC 1.3.1.98). Catalysed by UDP-N-acetylmuramate dehydrogenase: murB (NDK47_09910). Alternatively: UDP-N-acetylmuramate + NADP+ <=> UDP-N-acetyl-3-(1-carboxyvinyl)-D-glucosamine + NADPH + H+ (R03192, EC 1.3.1.98). Catalysed by UDP-N-acetylmuramate dehydrogenase: murB.

Reaction sequence 2:
1. D-Fructose 6-phosphate <=> D-Mannose 6-phosphate. D-Mannose 6-phosphate <=> D-Fructose 6-phosphate (R00772, EC 5.3.1.8). Catalysed by mannose-1-phosphate guanylyltransferase / mannose-6-phosphate isomerase: NDK47_14240.
2. D-Mannose 6-phosphate <=> D-Mannose 1-phosphate (R01818, EC 5.4.2.8). Catalysed by mannose-1-phosphate guanylyltransferase / phosphomannomutase: NDK47_10125.
3. D-Mannose 1-phosphate <=> GDP-mannose. GTP + D-Mannose 1-phosphate <=> Diphosphate + GDP-mannose (R00885, EC 2.7.7.13). Catalysed by mannose-1-phosphate guanylyltransferase / mannose-6-phosphate isomerase: NDK47_14240; mannose-1-phosphate guanylyltransferase / phosphomannomutase: NDK47_10125.

Reaction sequence 3 (genes listed for only part of it):
1. alpha-D-Glucose => alpha-D-Glucose 6-phosphate. ATP + alpha-D-Glucose <=> ADP + alpha-D-Glucose 6-phosphate (R01786, EC 2.7.1.2). Catalysed by glucokinase: NDK47_03940.
2. alpha-D-Glucose 6-phosphate <=> D-Glucose 1-phosphate. D-Glucose 1-phosphate <=> alpha-D-Glucose 6-phosphate (R00959, EC 5.4.2.2). Catalysed by phosphoglucomutase: NDK47_14245.
3. D-Glucose 1-phosphate <=> UDP-glucose. Reaction R00289. No gene is listed for this step.

Further reactions:
UDP-glucose => UDP-glucuronate. UDP-glucose + H2O + 2 NAD+ <=> UDP-glucuronate + 2 NADH + 2 H+ (R00286, EC 1.1.1.22). Catalysed by UDPglucose 6-dehydrogenase: NDK47_14850.
D-Glucosamine 6-phosphate => D-Fructose 6-phosphate. D-Glucosamine 6-phosphate + H2O <=> D-Fructose 6-phosphate + Ammonia (R00765, EC 3.5.99.6). Catalysed by glucosamine-6-phosphate deaminase: nagB (NDK47_06545).
UDP-N-acetyl-alpha-D-glucosamine <=> UDP-N-acetyl-D-mannosamine (R00420, EC 5.1.3.14). Catalysed by UDP-N-acetylglucosamine 2-epimerase (non-hydrolysing): wecB (NDK47_25505).
N-Acetyl-D-glucosamine 6-phosphate => D-Glucosamine 6-phosphate. N-Acetyl-D-glucosamine 6-phosphate + H2O <=> D-Glucosamine 6-phosphate + Acetate (R02059, EC 3.5.1.25). Catalysed by N-acetylglucosamine-6-phosphate deacetylase: nagA (NDK47_06765).
N-Acetyl-D-glucosamine => N-Acetyl-D-glucosamine 6-phosphate. Protein N(pi)-phospho-L-histidine + N-Acetyl-D-glucosamine <=> Protein histidine + N-Acetyl-D-glucosamine 6-phosphate (R05199, EC 2.7.1.193). Catalysed by sugar PTS system EIIA component: NDK47_00240; N-acetylglucosamine PTS system EIICBA or EIICB component: nagE (NDK47_00230).
Chitobiose => N-Acetyl-D-glucosamine. Chitobiose + H2O <=> 2 N-Acetyl-D-glucosamine (R00022, EC 3.2.1.52). Catalysed by beta-N-acetylhexosaminidase: nagZ (NDK47_03750), NDK47_06755.
N-Acetylmuramic acid 6-phosphate <=> N-Acetyl-D-glucosamine 6-phosphate. (R)-Lactate + N-Acetyl-D-glucosamine 6-phosphate <=> N-Acetylmuramic acid 6-phosphate + H2O (R08555, EC 4.2.1.126). Catalysed by N-acetylmuramic acid 6-phosphate etherase: murQ (NDK47_20295).
N-Acetylmuramate => N-Acetylmuramic acid 6-phosphate. N-Acetylmuramate + Protein N(pi)-phospho-L-histidine <=> N-Acetylmuramic acid 6-phosphate + Protein histidine (R08559, EC 2.7.1.192). Catalysed by sugar PTS system EIIA component: NDK47_00240.
alpha-D-Glucose 6-phosphate <=> beta-D-Fructose 6-phosphate (R02740, EC 5.3.1.9). Catalysed by glucose-6-phosphate isomerase: NDK47_22540.
alpha-D-Glucose 6-phosphate <=> D-Fructose 6-phosphate (R13199, EC 5.3.1.9). Catalysed by glucose-6-phosphate isomerase: NDK47_22540.
D-Glucose 1-phosphate => dTDP-glucose. dTTP + D-Glucose 1-phosphate <=> Diphosphate + dTDP-glucose (R02328, EC 2.7.7.24). Catalysed by glucose-1-phosphate thymidylyltransferase: NDK47_14870.
D-Glucose => alpha-D-Glucose 6-phosphate. Protein N(pi)-phospho-L-histidine + D-Glucose <=> Protein histidine + alpha-D-Glucose 6-phosphate (R02738, EC 2.7.1.199). Catalysed by sugar PTS system EIIA component: NDK47_00240.

This pathway is Amino sugar and nucleotide sugar metabolism - Brevibacillus ruminantium.
KEGG pathway brum00520
Class: Metabolism > Glycan biosynthesis and metabolism

Modules complete in this genome:
UDP-GlcNAc biosynthesis, prokaryotes, Fru-6P => UDP-GlcNAc (M00909)
UDP-MurNAc biosynthesis, Fru-6P => UDP-MurNAc (M00995)
GDP-Man biosynthesis, Fru-6P => GDP-Man (M01000)
